(R)-mevalonate biosynthesis in Halobacterium hubeiense

Class: Metabolic intermediate biosynthesis. Proteins placed by automatic annotation (unreviewed entries).

Sub-pathway: (R)-mevalonate from acetyl-CoA
Step 3 of 3: hydroxymethylglutaryl-CoA reductase (NADPH) (EC 1.1.1.34). Genes: hmgA (HHUB_3224, A0A0U5H7N0)
  (R)-mevalonate + 2 NADP(+) + CoA = (3S)-3-hydroxy-3-methylglutaryl-CoA + 2 NADPH + 2 H(+) [RHEA:15989]
